Lipid metabolism > lipid trafficking > endoplasmic reticulum-plastid lipid transfer > TGD lipid importer complex > substrate binding component TGD2
Aegilops tauschii, MapMan bin assignment (PLAZA 5.0)

Identifier: 5.8.2.2.2
Parent bin: Lipid metabolism > lipid trafficking > endoplasmic reticulum-plastid lipid transfer > TGD lipid importer complex

Genes assigned to this bin (2):
- AET7Gv20680000
- AET5Gv20130300
